# C5-Branched dibasic acid metabolism - Leuconostoc carnosum
KEGG pathway lcn00660
Organism: Leuconostoc carnosum (Prokaryotes > Bacteria > Bacilli > Leuconostoc)
Projected from a reference pathway through KEGG orthologs, so not all of it need apply to this organism.
Class: Metabolism > Carbohydrate metabolism

Isoleucine biosynthesis, pyruvate => 2-oxobutanoate (module M00535, partly present)
1. Pyruvate => (R)-2-Methylmalate. Reaction R07399. No gene is listed for this step.
2. (R)-2-Methylmalate <=> 2-Methylmaleate. (R)-2-Methylmalate <=> 2-Methylmaleate + H2O (R03896, EC 4.2.1.35). Catalysed by 3-isopropylmalate/(R)-2-methylmalate dehydratase large subunit: C270_01290; 3-isopropylmalate/(R)-2-methylmalate dehydratase small subunit: C270_01295.
3. 2-Methylmaleate <=> D-erythro-3-Methylmalate. 2-Methylmaleate + H2O <=> D-erythro-3-Methylmalate (R03898, EC 4.2.1.35). Catalysed by 3-isopropylmalate/(R)-2-methylmalate dehydratase large subunit: C270_01290; 3-isopropylmalate/(R)-2-methylmalate dehydratase small subunit: C270_01295.
4. D-erythro-3-Methylmalate <=> 2-Oxobutanoate. 2-Oxobutanoate + CO2 + NADH + H+ <=> D-erythro-3-Methylmalate + NAD+ (R00994, EC 1.1.1.85). Catalysed by 3-isopropylmalate dehydrogenase: C270_01285.

Further reactions
  Pyruvate => (S)-2-Acetolactate. (S)-2-Acetolactate + CO2 <=> 2 Pyruvate (R00226, EC 2.2.1.6). Catalysed by acetolactate synthase I/II/III large subunit: C270_01990, C270_07130.
  (S)-2-Acetolactate => (R)-Acetoin. (S)-2-Acetolactate <=> (R)-Acetoin + CO2 (R02948, EC 4.1.1.5). Catalysed by acetolactate decarboxylase: C270_05745.
